Glycerophospholipid metabolism in Vagococcus bubulae

Class: Membrane lipid metabolism. Proteins placed by automatic annotation (unreviewed entries).

Member: glycerol-3-phosphate dehydrogenase [NAD(P)(+)] (EC 1.1.1.94); glycerol-3-phosphate dehydrogenase (NAD(+)) (EC 1.1.1.8). Genes: gpsA (CBF36_03355, A0A429ZNL0)
  sn-glycerol 3-phosphate + NAD(+) = dihydroxyacetone phosphate + NADH + H(+) [RHEA:11092]
  sn-glycerol 3-phosphate + NADP(+) = dihydroxyacetone phosphate + NADPH + H(+) [RHEA:11096]
